One subsystem of EMBL GEMs Pseudooceanicola atlanticus 22II s11g, a genome-scale metabolic model of Pseudooceanicola atlanticus 22II s11g: 7 reactions and 5 genes.
The model file names no subsystems; reactions are grouped by the subsystem or pathway that their identifiers have in BiGG, VMH, KEGG or MetaCyc, so a group may be only a fragment of its pathway.

reaction | equation | compartment | EC | gene rule | PMID
Benzoylsuccinyl-CoA thiolase | Coenzyme A + 4 H+ + O-Succinylbenzoyl-CoA <=> Succinyl-CoA + Benzoyl-CoA | cytosol | - | - | -
Benzyl alcohol dehydrogenase | Nicotinamide adenine dinucleotide + Benzyl alcohol <=> H+ + Nicotinamide adenine dinucleotide - reduced + Benzaldehyde | cytosol | 1.1.1.90 | WP_052418203.1 | -
Benzaldehyde dehydrogenase | H2O + Nicotinamide adenine dinucleotide + Benzaldehyde => 2 H+ + Nicotinamide adenine dinucleotide - reduced + Benzoate | cytosol | 1.2.1.29 | - | -
Benzoate CoA ligase | ATP + Coenzyme A + 4 H+ + Benzoate => AMP + Diphosphate + Benzoyl-CoA | cytosol | 6.2.1.25 | HF937_RS21215 | -
VNDH 2 | H2O + Nicotinamide adenine dinucleotide + 4-Hydroxybenzaldehyde => 4-Hydroxybenzoate + 2 H+ + Nicotinamide adenine dinucleotide - reduced | cytosol | 1.2.1.64 | - | -
4-hydroxybenzoate--coenzyme A ligase | 4-Hydroxybenzoate + ATP + Coenzyme A => AMP + Diphosphate + 4 hydroxybenoyl CoA | cytosol | 6.2.1.27 | HF937_RS21215 | -
4-hydroxybenzoylCoA reducatse | 6 H+ + 4 hydroxybenoyl CoA + Ferredoxin (reduced form 4:2) => H2O + Benzoyl-CoA + Ferredoxin (oxidized form 4:2) | cytosol | - | HF937_RS10605 and HF937_RS04295 and HF937_RS04285 | -

Subsystem: Aromatic Compound degradation